Gut microbiome atlas model msp_0122: Nitrogen metabolism
Organism: unclassified Bacteroides (metagenomic species pangenome msp_0122)
7 reactions.
The model file names no subsystems; reactions are grouped by the subsystem or pathway that their identifiers have in BiGG, VMH, KEGG or MetaCyc, so a group may be only a fragment of its pathway.

reaction | equation | compartment | EC | gene rule | PMID
Carbonic acid hydro-lyase | H+ + H2CO3 <=> H2O + CO2 | cytosol | 4.2.1.1 | - | -
Ammonia:(acceptor) oxidoreductase | NADH + 2 H+ + Hydroxylamine => H2O + NAD + NH3 | cytosol | 1.7.1.10, 1.7.99.1 | - | -
ATP:carbamate phosphotransferase | ADP + Carbamoylphosphate => ATP + H+ + Carbamate | cytosol | 2.7.2.2 | - | -
ethylnitronate:oxygen 2-oxidoreductase (nitrite-forming) | O2 + FMNH2 + Ethylnitronate => H2O + FMN + Acetaldehyde + Nitrite | cytosol | 1.13.12.16 | - | -
Ferrocytochrome-c:oxygen oxidoreductase | 2 H+ + Nitrite + Cytochrome c2+ => H2O + Cytochrome c3+ + NO | cytosol | 1.7.2.1 | - | -
ammonia:ferricytochrome-c oxidoreductase | 2 H2O + NH3 + 6 Cytochrome c3+ => 8 H+ + Nitrite + 6 Cytochrome c2+ | cytosol | 1.7.2.2 | - | -
Ammonia:ferredoxin oxidoreductase | 8 H+ + Nitrite + 6 Reducedferredoxin => 2 H2O + NH3 + 6 Oxidizedferredoxin | cytosol | 1.7.7.1 | - | -